Calvin-Benson-Bassham cycle in Dictyota dichotoma
Subsystem of 16bestgem Dictyota dichotoma MALE, a genome-scale metabolic model of Dictyota dichotoma. It holds 12 reactions and 54 genes.

- β-D-fructofuranose 1,6-bisphosphate <-> D-glyceraldehyde 3-phosphate + glycerone phosphate in the cytosol. 1,6-Diphosphofructose aldolase, encoded by (D_dichotoma_M_contig313_10818_1) or (D_dichotoma_M_contig794_18764_1) or (D_dichotoma_M_contig898_19731_1) or (D_dichotoma_M_contig3791_12600_1) or (D_dichotoma_M_contig1143_1202_1) or (D_dichotoma_M_contig14_2954_1) or (D_dichotoma_M_contig688_17747_1) or (D_dichotoma_M_contig834_19155_1 and D_dichotoma_M_contig834_19154_1) or (D_dichotoma_M_contig1105_922_1) or (D_dichotoma_M_contig834_19155_1 and D_dichotoma_M_contig834_19154_1 and D_dichotoma_M_contig1105_922_1) or (D_dichotoma_M_contig54_16003_1) or (D_dichotoma_M_contig14_2954_1 and D_dichotoma_M_contig1139_1165_1) or (D_dichotoma_M_contig19_5760_1 and D_dichotoma_M_contig19_5761_1).
- D-sedoheptulose 1,7-bisphosphate <-> glycerone phosphate + D-erythrose 4-phosphate in the cytosol. Sedoheptulose 1,7-bisphosphate D-glyceraldehyde-3-phosphate-lyase, encoded by (D_dichotoma_M_contig1105_922_1) or (D_dichotoma_M_contig313_10818_1) or (D_dichotoma_M_contig834_19155_1 and D_dichotoma_M_contig834_19154_1) or (D_dichotoma_M_contig898_19731_1) or (D_dichotoma_M_contig794_18764_1) or (D_dichotoma_M_contig14_2954_1) or (D_dichotoma_M_contig3791_12600_1) or (D_dichotoma_M_contig1143_1202_1) or (D_dichotoma_M_contig688_17747_1) or (D_dichotoma_M_contig54_16003_1) or (D_dichotoma_M_contig14_2954_1 and D_dichotoma_M_contig1139_1165_1) or (D_dichotoma_M_contig834_19155_1 and D_dichotoma_M_contig834_19154_1 and D_dichotoma_M_contig1105_922_1) or (D_dichotoma_M_contig19_5760_1 and D_dichotoma_M_contig19_5761_1).
- D-glyceraldehyde 3-phosphate <-> glycerone phosphate in the cytosol. D-Glyceraldehyde-3-phosphate ketol-isomerase, encoded by (D_dichotoma_M_contig430_13886_1) or (D_dichotoma_M_contig1925_5891_1) or (D_dichotoma_M_contig417_13582_1 and D_dichotoma_M_contig1203_1650_1) or (D_dichotoma_M_contig1203_1650_1) or (D_dichotoma_M_contig417_13582_1) or (D_dichotoma_M_contig159_4091_1).
- D-erythrose 4-phosphate + D-xylulose 5-phosphate <-> β-D-fructofuranose 6-phosphate + D-glyceraldehyde 3-phosphate in the cytosol. D-Fructose 6-phosphate:D-glyceraldehyde-3-phosphate glycolaldehyde transferase, encoded by (D_dichotoma_M_contig34_11581_1) or (D_dichotoma_M_contig670_17628_1) or (D_dichotoma_M_contig13_2321_1) or (D_dichotoma_M_contig622_17117_1) or (D_dichotoma_M_contig1397_2932_1).
- D-sedoheptulose 7-phosphate + D-glyceraldehyde 3-phosphate <-> D-ribose 5-phosphate + D-xylulose 5-phosphate in the cytosol. Sedoheptulose-7-phosphate:D-glyceraldehyde-3-phosphate, encoded by (D_dichotoma_M_contig13_2321_1) or (D_dichotoma_M_contig622_17117_1) or (D_dichotoma_M_contig670_17628_1) or (D_dichotoma_M_contig34_11581_1) or (D_dichotoma_M_contig1397_2932_1).
- D-ribose 5-phosphate <-> D-ribulose 5-phosphate in the cytosol. D-Ribose-5-phosphate ketol-isomerase, encoded by (D_dichotoma_M_contig2770_9548_1 and D_dichotoma_M_contig8_18825_1) or (D_dichotoma_M_contig3860_12785_1) or (D_dichotoma_M_contig8_18825_1) or (D_dichotoma_M_contig2770_9548_1) or (D_dichotoma_M_contig1769_5109_1).
- D-ribulose 5-phosphate + ATP <-> H+ + D-ribulose-1,5-bisphosphate + ADP in the cytosol. ATP:D-ribulose-5-phosphate 1-phosphotransferase, encoded by D_dichotoma_M_contig377_12551_1.
- D-ribulose-1,5-bisphosphate + CO2 + H2O -> 2 3-phospho-D-glycerate + 2 H+ in the cytosol. D-Ribulose 1,5-bisphosphate carboxy-lyase (dimerizing), encoded by (D_dichotoma_M_contig2075_6722_1) or (D_dichotoma_M_contig345_11734_1) or (D_dichotoma_M_contig525_15750_1) or (D_dichotoma_M_contig100_98_1).
- 3-phospho-D-glycerate + ATP <-> 3-phospho-D-glyceroyl phosphate + ADP in the cytosol. ATP:3-phospho-D-glycerate 1-phosphotransferase, encoded by (D_dichotoma_M_contig159_4091_1) or (D_dichotoma_M_contig207_6650_1) or (D_dichotoma_M_contig544_16073_1) or (D_dichotoma_M_contig43_13864_1) or (D_dichotoma_M_contig1248_1940_1) or (D_dichotoma_M_contig2125_6986_1) or (D_dichotoma_M_contig2022_6435_1) or (D_dichotoma_M_contig1248_1938_1) or (D_dichotoma_M_contig1248_1940_1 and D_dichotoma_M_contig1248_1938_1 and D_dichotoma_M_contig1248_1939_1 and D_dichotoma_M_contig1248_1937_1) or (D_dichotoma_M_contig2022_6435_1 and D_dichotoma_M_contig43_13864_1) or (D_dichotoma_M_contig159_4091_1 and D_dichotoma_M_contig1708_4824_1) or (D_dichotoma_M_contig1248_1940_1 and D_dichotoma_M_contig1248_1938_1).
- D-ribulose 5-phosphate <-> D-xylulose 5-phosphate in the cytosol. D-Ribulose-5-phosphate 3-epimerase, encoded by (D_dichotoma_M_contig377_12554_1) or (D_dichotoma_M_contig218_7234_1) or (D_dichotoma_M_contig662_17555_1) or (D_dichotoma_M_contig377_12554_1 and D_dichotoma_M_contig218_7234_1).
- β-D-fructofuranose 1,6-bisphosphate + H2O -> β-D-fructofuranose 6-phosphate + phosphate in the cytosol. D-fructose 1,6-diphosphatase, encoded by (D_dichotoma_M_contig349_11840_1) or (D_dichotoma_M_contig1455_3334_1) or (D_dichotoma_M_contig4_13137_1) or (D_dichotoma_M_contig573_16530_1) or (D_dichotoma_M_contig2993_10331_1) or (D_dichotoma_M_contig407_13332_1) or (D_dichotoma_M_contig1455_3334_1 and D_dichotoma_M_contig2993_10331_1) or (D_dichotoma_M_contig117_1392_1) or (D_dichotoma_M_contig1680_4662_1).
- H2O + D-sedoheptulose 1,7-bisphosphate -> D-sedoheptulose 7-phosphate + phosphate in the cytosol. Sedoheptulose 1,7-bisphosphate 1-phosphohydrolase, encoded by (D_dichotoma_M_contig117_1392_1) or (D_dichotoma_M_contig4_13137_1) or (D_dichotoma_M_contig117_1392_1 and D_dichotoma_M_contig4_13137_1).

Genes: D_dichotoma_M_contig13_2321_1, D_dichotoma_M_contig622_17117_1, D_dichotoma_M_contig670_17628_1, D_dichotoma_M_contig34_11581_1, D_dichotoma_M_contig1397_2932_1, D_dichotoma_M_contig313_10818_1, D_dichotoma_M_contig794_18764_1, D_dichotoma_M_contig898_19731_1, D_dichotoma_M_contig3791_12600_1, D_dichotoma_M_contig1143_1202_1, D_dichotoma_M_contig14_2954_1, D_dichotoma_M_contig688_17747_1, D_dichotoma_M_contig834_19155_1, D_dichotoma_M_contig834_19154_1, D_dichotoma_M_contig1105_922_1, D_dichotoma_M_contig54_16003_1, D_dichotoma_M_contig1139_1165_1, D_dichotoma_M_contig19_5760_1, D_dichotoma_M_contig19_5761_1, D_dichotoma_M_contig349_11840_1, D_dichotoma_M_contig1455_3334_1, D_dichotoma_M_contig4_13137_1, D_dichotoma_M_contig573_16530_1, D_dichotoma_M_contig2993_10331_1, D_dichotoma_M_contig407_13332_1, D_dichotoma_M_contig117_1392_1, D_dichotoma_M_contig1680_4662_1, D_dichotoma_M_contig159_4091_1, D_dichotoma_M_contig207_6650_1, D_dichotoma_M_contig544_16073_1, D_dichotoma_M_contig43_13864_1, D_dichotoma_M_contig1248_1940_1, D_dichotoma_M_contig2125_6986_1, D_dichotoma_M_contig2022_6435_1, D_dichotoma_M_contig1248_1938_1, D_dichotoma_M_contig1248_1939_1, D_dichotoma_M_contig1248_1937_1, D_dichotoma_M_contig1708_4824_1, D_dichotoma_M_contig377_12551_1, D_dichotoma_M_contig2770_9548_1, D_dichotoma_M_contig8_18825_1, D_dichotoma_M_contig3860_12785_1, D_dichotoma_M_contig1769_5109_1, D_dichotoma_M_contig2075_6722_1, D_dichotoma_M_contig345_11734_1, D_dichotoma_M_contig525_15750_1, D_dichotoma_M_contig100_98_1, D_dichotoma_M_contig377_12554_1, D_dichotoma_M_contig218_7234_1, D_dichotoma_M_contig662_17555_1, D_dichotoma_M_contig430_13886_1, D_dichotoma_M_contig1925_5891_1, D_dichotoma_M_contig417_13582_1, D_dichotoma_M_contig1203_1650_1